Coenzyme A biosynthesis in Rohdeia mirabilis

Class: Cofactor biosynthesis. Proteins placed by automatic annotation (unreviewed entries).

Sub-pathway: CoA from (R)-pantothenate
Step 1 of 5: pantothenate kinase (EC 2.7.1.33). Genes: coaX (Pla163_28670, A0A518D2M2)
  (R)-pantothenate + ATP = (R)-4'-phosphopantothenate + ADP + H(+) [RHEA:16373]
Step 4 of 5: pantetheine-phosphate adenylyltransferase (EC 2.7.7.3). Genes: coaD (Pla163_28320, A0A518D2M4)
  (R)-4'-phosphopantetheine + ATP + H(+) = 3'-dephospho-CoA + diphosphate [RHEA:19801]
Step 5 of 5: dephospho-CoA kinase (EC 2.7.1.24). Genes: coaE (Pla163_15100, A0A518CYU3)
  3'-dephospho-CoA + ATP = ADP + CoA + H(+) [RHEA:18245]
